A KEGG organism pathway
Organism: Paraconexibacter antarcticus (Prokaryotes > Bacteria > Actinomycetota > Paraconexibacter)
Genes are placed on KEGG's reference pathway by orthology. The organism may not use every step.

Reactions
dTDP-glucose => dTDP-4-oxo-6-deoxy-D-glucose. dTDP-glucose <=> dTDP-4-oxo-6-deoxy-D-glucose + H2O (R06513, EC 4.2.1.46). Catalysed by dTDP-glucose 4,6-dehydratase: rfbB (NBH00_24000), NBH00_02065.
(S)-4-Hydroxymandelate => 4-Hydroxyphenylglyoxylate. (S)-4-Hydroxymandelate + Oxygen <=> 4-Hydroxyphenylglyoxylate + Hydrogen peroxide (R06633, EC 1.1.3.46). Catalysed by 4-hydroxymandelate oxidase: NBH00_16110, NBH00_19215.

This pathway is Biosynthesis of vancomycin group antibiotics - Paraconexibacter antarcticus.
KEGG pathway parn01055
Class: Metabolism > Metabolism of terpenoids and polyketides
